One subsystem of Path2Models BMID000000141986, a genome-scale metabolic model of Entamoeba histolytica HM-1:IMSS: 1 reaction and 2 genes.
The model assigns no subsystems; reactions are grouped by the KEGG pathway of their KEGG reaction, so a group may be only a fragment of its pathway. Arrows are two-way because the pipeline did not curate directions.

- sedoheptulose 7-phosphate(2-) + 1-deoxy-1-imino-D-erythrose 4-phosphate <=> 3-amino-3-deoxy-D-fructose 6-phosphate + D-ribose 5-phosphate in the intracellular. sedoheptulose-7-phosphate:D-glyceraldehyde-3-phosphate glycolaldehydetransferase (EC 2.2.1.-, 2.2.1.1), encoded by EHI_002160 or EHI_011410.

Subsystem: Biosynthesis of ansamycins